Coenzyme metabolism > iron-sulfur cluster assembly machinery > mitochondrial ISC system > assembly phase > adrenodoxin oxidoreductase
Brachypodium distachyon, MapMan bin assignment (PLAZA 5.0)

Identifier: 7.11.2.1.6
Parent bin: Coenzyme metabolism > iron-sulfur cluster assembly machinery > mitochondrial ISC system > assembly phase

Genes assigned to this bin (1):
- LOC100845899 (NADPH:adrenodoxin oxidoreductase, mitochondrial)
